Receptor: SCARB2
Organism: Sus scrofa

Ligands in cell-cell communication lists:
THBS1: listed by ConnectomeDB2025; inferred from the human pair; PMID 9478926